Glycoprotein hormones

Organism: Rattus norvegicus
Source: Reactome R-RNO-209822

Inferred computationally, by protein orthology, from the curated human pathway; names of forms and residue numbers follow that pathway's proteins.

Evidence (PubMed): 6267989, 6286817

Parent pathway: Peptide hormone biosynthesis

Steps (the source gives no order):

Step 1. CGA and CGB3 bind to form Human chorionic gonadotropin (hCG)
Equation: CGA {glycosylated residue at 76, glycosylated residue at 102} + Lhb -> Gonadotropin
Takes place in: extracellular region
Where:
  Gonadotropin = complex of CGA {glycosylated residue at 76, glycosylated residue at 102}, Lhb
Evidence (PubMed): 16123088, 1688430

Step 2. Luteinizing hormone is a heterodimer
Equation: LHB {glycosylated residue at 50} + CGA {glycosylated residue at 76, glycosylated residue at 102} -> glyco-Lutropin
Takes place in: extracellular region
Where:
  glyco-Lutropin = complex of LHB {glycosylated residue at 50}, CGA {glycosylated residue at 76, glycosylated residue at 102}
Evidence (PubMed): 1191677, 16527410

Step 3. Follitropin is a heterodimer
Equation: FSHB + CGA {glycosylated residue at 76, glycosylated residue at 102} -> Follitropin
Takes place in: extracellular region
Positive regulators: ACTIV
Inhibited by: INHIB
Where:
  Follitropin = complex of FSHB, CGA {glycosylated residue at 76, glycosylated residue at 102}
  ACTIV = any of homoINHB, heteroINHB
  homoINHB = any of INHBA dimer, INHBB dimer, INHBC dimer, INHBE dimer
  INHBA dimer = complex of 2 INHBA
  INHBB dimer = complex of 2 INHBB
  INHBC dimer = complex of 2 INHBC
  INHBE dimer = complex of 2 INHBE
  heteroINHB = complex of 2 INHBs
  INHBs = any of INHBA, INHBB, INHBC, INHBE
  INHIB = complex of INHBs, INHA
Evidence (PubMed): 6774759, 16885530

Step 4. Thyrotropin is a heterodimer
Equation: TSHB + CGA {glycosylated residue at 76, glycosylated residue at 102} -> Thyrotropin
Takes place in: extracellular region
Where:
  Thyrotropin = complex of TSHB, CGA {glycosylated residue at 76, glycosylated residue at 102}
Evidence (PubMed): 7215288

Members (9): Cga, Fshb, Inha, Inhba, Inhbb, Inhbc, Inhbe, Lhb, Tshb